L-alanine degradation via transaminase pathway in Metschnikowia aff. pulcherrima

Class: Amino-acid degradation. Proteins placed by automatic annotation (unreviewed entries).

Other members. Genes: MPUL0B05170 (METSCH_B05170, A0A4P6XLA8)
